CTP biosynthesis via de novo pathway in Woeseia oceani

Class: Pyrimidine metabolism. Proteins placed by automatic annotation (unreviewed entries).

Sub-pathway: UDP from UMP (UMPK route)
Step 1 of 1: UMP kinase (EC 2.7.4.22). Genes: pyrH (BA177_07565, A0A193LEX6)
  UMP + ATP = UDP + ADP [RHEA:24400]

Sub-pathway: CTP from UDP
Step 2 of 2: CTP synthase (glutamine hydrolyzing) (EC 6.3.4.2). Genes: pyrG (BA177_07640, A0A193LEY6)
  UTP + L-glutamine + ATP + H2O = CTP + L-glutamate + ADP + phosphate + 2 H(+) [RHEA:26426]
  UTP + NH4(+) + ATP = CTP + ADP + phosphate + 2 H(+) [RHEA:16597]
  L-glutamine + H2O = L-glutamate + NH4(+) [RHEA:15889]
